Organism: Rhizoctonia solani 123E. Proteins placed by automatic annotation (unreviewed entries).

Sub-pathway: D-ribose 5-phosphate from beta-D-ribopyranose
Step 2 of 2: ribokinase (EC 2.7.1.15). Genes: V565_006120 (A0A074T001)
  D-ribose + ATP = D-ribose 5-phosphate + ADP + H(+) [RHEA:13697]

Pathway: D-ribose degradation (carbohydrate metabolism) in Rhizoctonia solani 123E.
